EMBL GEMs Vitreoscilla filiformis ATCC 15551: Transport, Outer Membrane Porin
Organism: Vitreoscilla filiformis ATCC 15551
70 reactions and 4 genes.
The model file names no subsystems; reactions are grouped by the subsystem or pathway that their identifiers have in BiGG, VMH, KEGG or MetaCyc, so a group may be only a fragment of its pathway.

1. 3 hydroxyphenylacetic acid transport via diffusion extracellular to periplasm (3hoxpactex)
   3 Hydroxyphenylacetic acid [extracellular space] <=> 3 Hydroxyphenylacetic acid [periplasm]
   Genes: WP_089417524.1

2. LalaDgluMdapDala (pentapeptide) transport via diffusion (extracellular to periplasm) (4PEPTtex)
   L-alanine-D-glutamate-meso-2,6-diaminoheptanedioate-D-alanine [extracellular space] <=> L-alanine-D-glutamate-meso-2,6-diaminoheptanedioate-D-alanine [periplasm]

3. Acetate transport via diffusion (extracellular to periplasm) (ACtex)
   Acetate [extracellular space] <=> Acetate [periplasm]
   Genes: WP_089415613.1 or WP_089416573.1

4. D-alanyl-D-alanine (DalaDala) transport via diffusion (extracellular to periplasm) (ALAALAtex)
   D-Alanyl-D-alanine [extracellular space] <=> D-Alanyl-D-alanine [periplasm]

5. L-asparagine transport via diffusion (extracellular to periplasm) (ASNtex)
   L-Asparagine [extracellular space] <=> L-Asparagine [periplasm]

6. Arsenite transport via diffusion (extracellular to periplasm) (ASO3tex)
   Arsenite [extracellular space] <=> Arsenite [periplasm]

7. Butyrate transport via diffusion (extracellular to periplasm) (BUTtex)
   Butyrate (n-C4:0) [extracellular space] <=> Butyrate (n-C4:0) [periplasm]
   Genes: WP_089415613.1 or WP_089416573.1

8. Calcium (Ca+2) transport via diffusion (extracellular to periplasm) (CA2tex), EC 3.6.3.8
   Calcium [extracellular space] <=> Calcium [periplasm]
   Genes: WP_089415613.1 or WP_089416573.1

9. Cellobiose transport transport via diffusion extracellular to periplasm (CLBtex)
   Cellobiose [extracellular space] <=> Cellobiose [periplasm]
   Genes: WP_089417524.1

10. Cellobiose transport via permease (CLBtpp)
   Cellobiose [periplasm] => Cellobiose [cytosol]

11. Chloride (Cl-1) transport via diffusion (extracellular to periplasm) (CLtex)
   Chloride [extracellular space] <=> Chloride [periplasm]
   Genes: WP_089415613.1 or WP_089416573.1

12. CO2 transport via diffusion (extracellular to periplasm) (CO2tex)
   CO2 [extracellular space] <=> CO2 [periplasm]
   Genes: WP_089415613.1 or WP_089416573.1

13. Cobalt (Co+2) transport via diffusion (extracellular to periplasm) (COBALT2tex)
   Co2+ [extracellular space] <=> Co2+ [periplasm]
   Genes: WP_089415613.1 or WP_089416573.1

14. Copper (Cu+2) transport via diffusion (extracellular to periplasm) (CU2tex)
   Cu2+ [extracellular space] <=> Cu2+ [periplasm]
   Genes: WP_089415613.1 or WP_089416573.1

15. Copper (Cu+1) transport via diffusion (extracellular to periplasm) (CUtex)
   Cu+ [extracellular space] <=> Cu+ [periplasm]
   Genes: WP_089415613.1 or WP_089416573.1

16. D-Alanine transport via diffusion (extracellular to periplasm) (DALAtex)
   D-Alanine [extracellular space] <=> D-Alanine [periplasm]

17. D-arabinose transport via diffusion (extracellular to periplasm) (DARBtex)
   D Arabinose [extracellular space] <=> D Arabinose [periplasm]
   Genes: WP_089417524.1

18. Decanoate transport via diffusion (extracellular to periplasm) (DCAtex)
   Decanoate (n-C10:0) [extracellular space] <=> Decanoate (n-C10:0) [periplasm]

19. Ethanol transport via diffusion (extracellular to periplasm) (ETOHtex)
   Ethanol [extracellular space] <=> Ethanol [periplasm]
   Genes: WP_089415613.1 or WP_089416573.1

20. Iron (II) transport via diffusion (extracellular to periplasm) (FE2tex)
   Fe2+ [extracellular space] <=> Fe2+ [periplasm]
   Genes: WP_089415613.1 or WP_089416573.1

21. Iron (III) transport via diffusion (extracellular to periplasm) (FE3tex)
   Fe3+ [extracellular space] <=> Fe3+ [periplasm]
   Genes: WP_089415613.1 or WP_089416573.1

22. Formate transport via diffusion (extracellular to periplasm) (FORtex)
   Formate [extracellular space] <=> Formate [periplasm]
   Genes: WP_089415613.1 or WP_089416573.1

23. D-fructose transport via diffusion (extracellular to periplasm) (FRUtex)
   D-Fructose [extracellular space] <=> D-Fructose [periplasm]

24. Fumarate transport via diffusion (extracellular to periplasm) (FUMtex)
   Fumarate [extracellular space] <=> Fumarate [periplasm]

25. Glycero-3-phosphoethanolamine transport via diffusion (extracellular to periplasm) (G3PEtex)
   Sn-Glycero-3-phosphoethanolamine [extracellular space] <=> Sn-Glycero-3-phosphoethanolamine [periplasm]

26. Glucose transport via diffusion (extracellular to periplasm) (GLCtex)
   D-Glucose [extracellular space] <=> D-Glucose [periplasm]

27. D-glucuronat transport via diffusion (extracellular to periplasm) (GLCURtex)
   D-Glucuronate [extracellular space] <=> D-Glucuronate [periplasm]
   Genes: WP_089415613.1 or WP_089416573.1

28. Glycine betaine transport via diffusion (extracellular to periplasm) (GLYBtex)
   Glycine betaine [extracellular space] <=> Glycine betaine [periplasm]

29. Glycerol transport via diffusion (extracellular to periplasm) (GLYCtex)
   Glycerol [extracellular space] <=> Glycerol [periplasm]
   Genes: WP_089415613.1 or WP_089416573.1

30. H2O transport via diffusion (extracellular to periplasm) (H2Otex)
   H2O [extracellular space] <=> H2O [periplasm]
   Genes: WP_089415613.1 or WP_089416573.1 or WP_089417159.1 (can also be spontaneous)

31. Hydrogen transport via diffusion (extracellular to periplasm) (H2tex)
   H2 [extracellular space] <=> H2 [periplasm]
   Genes: WP_089415613.1 or WP_089416573.1

32. Proton transport via diffusion (extracellular to periplasm) (Htex)
   H+ [extracellular space] <=> H+ [periplasm]
   Genes: WP_089415613.1 or WP_089416573.1

33. Hexanoate transport via diffusion (extracellular to periplasm) (HXAtex)
   Hexanoate (n-C6:0) [extracellular space] <=> Hexanoate (n-C6:0) [periplasm]

34. Hypoxanthine transport via diffusion (extracellular to periplasm) (HYXNtex)
   Hypoxanthine [extracellular space] <=> Hypoxanthine [periplasm]
   Genes: WP_089415613.1 or WP_089416573.1

35. L-isoleucine transport via diffusion (extracellular to periplasm) (ILEtex)
   L-Isoleucine [extracellular space] <=> L-Isoleucine [periplasm]
   Genes: WP_089415613.1 or WP_089416573.1

36. Potassium transport via diffusion (extracellular to periplasm) (Ktex)
   Potassium [extracellular space] <=> Potassium [periplasm]
   Genes: WP_089415613.1 or WP_089416573.1

37. L-leucine transport via diffusion (extracellular to periplasm) (LEUtex)
   L-Leucine [extracellular space] <=> L-Leucine [periplasm]
   Genes: WP_089415613.1 or WP_089416573.1

38. L-lysine transport via diffusion (extracellular to periplasm) (LYStex)
   L-Lysine [extracellular space] <=> L-Lysine [periplasm]
   Genes: WP_089415613.1 or WP_089416573.1

39. D-Malate transport via diffusion (extracellular to periplasm) (MALDtex)
   D-Malate [extracellular space] <=> D-Malate [periplasm]

40. Melibiose transport via diffusion (extracellular to periplasm) (MELIBtex)
   Melibiose [extracellular space] <=> Melibiose [periplasm]

41. Methanol transport via diffusion (extracellular to periplasm) (MEOHtex)
   Methanol [extracellular space] <=> Methanol [periplasm]
   Genes: WP_089415613.1 or WP_089416573.1

42. Magnesium (Mg+2) transport via diffusion (extracellular to periplasm) (MG2tex)
   Magnesium [extracellular space] <=> Magnesium [periplasm]
   Genes: WP_089415613.1 or WP_089416573.1

43. Manganese (Mn+2) transport via diffusion (extracellular to periplasm) (MNtex)
   Mn2+ [extracellular space] <=> Mn2+ [periplasm]
   Genes: WP_089415613.1 or WP_089416573.1

44. Molybdate transport via diffusion (extracellular to periplasm) (MOBDtex)
   Molybdate [extracellular space] <=> Molybdate [periplasm]
   Genes: WP_089415613.1 or WP_089416573.1

45. Nitrious oxide transport via diffusion (extracellular to periplasm) (N2Otex)
   Nitrous oxide [extracellular space] <=> Nitrous oxide [periplasm]

46. Sodium transport via diffusion (extracellular to periplasm) (NAtex)
   Sodium [extracellular space] <=> Sodium [periplasm]
   Genes: WP_089415613.1 or WP_089416573.1

47. Ammonia transport via diffusion (extracellular to periplasm) (NH4tex)
   Ammonium [extracellular space] <=> Ammonium [periplasm]
   Genes: WP_089415613.1 or WP_089416573.1 (can also be spontaneous)

48. Nickel transport via diffusion (extracellular to periplasm) (NI2tex)
   Nickel [extracellular space] <=> Nickel [periplasm]
   Genes: WP_089415613.1 or WP_089416573.1

49. Nitrite transport via diffusion (extracellular to periplasm) (NO2tex)
   Nitrite [extracellular space] <=> Nitrite [periplasm]
   Genes: WP_089415613.1 or WP_089416573.1

50. Nitrate transport via diffusion (extracellular to periplasm) (NO3tex)
   Nitrate [extracellular space] <=> Nitrate [periplasm]
   Genes: WP_089415613.1 or WP_089416573.1

51. Oxaloacetate transport via diffusion extracellular to periplasm (OAAtex), EC 5.3.2.2
   Oxaloacetate [extracellular space] <=> Oxaloacetate [periplasm]

52. Octanoate transport via diffusion (extracellular to periplasm) (OCTAtex)
   Octanoate (n-C8:0) [extracellular space] <=> Octanoate (n-C8:0) [periplasm]

53. Orotate transport via diffusion (extracellular to periplasm) (OROTtex)
   Orotate [extracellular space] <=> Orotate [periplasm]

54. Phosphate transport via diffusion (extracellular to periplasm) (PItex)
   Phosphate [extracellular space] <=> Phosphate [periplasm]
   Genes: WP_089415613.1 or WP_089416573.1

55. Propionate transport via diffusion (PPAtex)
   Propionate (n-C3:0) [extracellular space] <=> Propionate (n-C3:0) [periplasm]
   Genes: WP_089415613.1 or WP_089416573.1

56. L-Prolinylglycine transport via diffusion (extracellular to periplasm) (PROGLYtex)
   L-Prolinylglycine [extracellular space] <=> L-Prolinylglycine [periplasm]

57. Pyruvate transport via diffusion (extracellular to periplasm) (PYRtex)
   Pyruvate [extracellular space] <=> Pyruvate [periplasm]
   Genes: WP_089415613.1 or WP_089416573.1

58. Raffinose transport transport via diffusion extracellular to periplasm (RAFFtex)
   Raffinose [extracellular space] <=> Raffinose [periplasm]
   Genes: WP_089417524.1

59. Ribose transport via diffusion (extracellular to periplasm) (RIBtex)
   D-Ribose [extracellular space] <=> D-Ribose [periplasm]

60. Sulfite transport via diffusion (extracellular to periplasm) (SO3tex)
   Sulfite [extracellular space] <=> Sulfite [periplasm]
   Genes: WP_089415613.1 or WP_089416573.1

61. Sulfate transport via diffusion (extracellular to periplasm) (SO4tex)
   Sulfate [extracellular space] <=> Sulfate [periplasm]
   Genes: WP_089415613.1 or WP_089416573.1

62. Spermidine transport via diffusion (extracellular to periplasm) (SPMDtex)
   Spermidine [extracellular space] <=> Spermidine [periplasm]

63. D-tartrate transport via diffusion (extracellular to periplasm) (TARTRDtex)
   D-tartrate [extracellular space] <=> D-tartrate [periplasm]

64. Taurine transport via diffusion (extracellular to periplasm) (TAURtex)
   Taurine [extracellular space] <=> Taurine [periplasm]
   Genes: WP_089415613.1 or WP_089416573.1

65. L-threonine transport via diffusion (extracellular to periplasm) (THRtex)
   L-Threonine [extracellular space] <=> L-Threonine [periplasm]

66. Thiosulfate transport via diffusion (extracellular to periplasm) (TSULtex)
   Thiosulfate [extracellular space] <=> Thiosulfate [periplasm]
   Genes: WP_089415613.1 or WP_089416573.1

67. Uracil transport via diffusion (extracellular to periplasm) (URAtex)
   Uracil [extracellular space] <=> Uracil [periplasm]

68. L-valine transport via diffusion (extracellular to periplasm) (VALtex)
   L-Valine [extracellular space] <=> L-Valine [periplasm]
   Genes: WP_089415613.1 or WP_089416573.1

69. L-xylulose transport via diffusion (extracellular to periplasm) (XYLUtex)
   L-Xylulose [extracellular space] <=> L-Xylulose [periplasm]

70. Zinc (Zn+2) transport via diffusion (extracellular to periplasm) (Zn2tex)
   Zinc [extracellular space] <=> Zinc [periplasm]
   Genes: WP_089415613.1 or WP_089416573.1